Pathway: beta-Alanine metabolism - Qipengyuania aurantiaca
KEGG pathway qar00410
Organism: Qipengyuania aurantiaca (Prokaryotes > Bacteria > Alphaproteobacteria > Qipengyuania)
Derived from the reference map by orthology, which does not show that the pathway is active here.
Only part of this genome's gene assignments is listed here.
Class: Metabolism > Metabolism of other amino acids

Reactions
  Propenoyl-CoA <=> 3-Hydroxypropionyl-CoA. 3-Hydroxypropionyl-CoA <=> Propenoyl-CoA + H2O (R03045, EC 4.2.1.17). Catalysed by enoyl-CoA hydratase: K3148_02935.
  beta-Alanine => Pantothenate. ATP + (R)-Pantoate + beta-Alanine <=> AMP + Diphosphate + Pantothenate (R02473, EC 6.3.2.1). Catalysed by pantoate--beta-alanine ligase: panC (K3148_04815).
  3-Aminopropanal => beta-Alanine. 3-Aminopropanal + NAD+ + H2O <=> beta-Alanine + NADH + H+ (R00904, EC 1.2.1.3). Catalysed by aldehyde dehydrogenase (NAD+): K3148_07675.
  4-Aminobutyraldehyde => 4-Aminobutanoate. 4-Aminobutyraldehyde + NAD+ + H2O <=> 4-Aminobutanoate + NADH + H+ (R02549, EC 1.2.1.3). Catalysed by aldehyde dehydrogenase (NAD+): K3148_07675.
